Protoporphyrin-IX biosynthesis in Wigglesworthia glossinidia endosymbiont of Glossina brevipalpis

Class: Porphyrin-containing compound metabolism. Proteins placed by automatic annotation (unreviewed entries).

Sub-pathway: coproporphyrinogen-III from 5-aminolevulinate
Step 1 of 4: porphobilinogen synthase (EC 4.2.1.24). Genes: hemB (Q8D369)
  2 5-aminolevulinate = porphobilinogen + 2 H2O + H(+) [RHEA:24064]
Step 2 of 4: hydroxymethylbilane synthase (EC 2.5.1.61). Genes: hemC (Q8D2W2)
  4 porphobilinogen + H2O = hydroxymethylbilane + 4 NH4(+) [RHEA:13185]
Step 3 of 4: uroporphyrinogen-III synthase (EC 4.2.1.75). Genes: hemD (Q8D2W1)
  hydroxymethylbilane = uroporphyrinogen III + H2O [RHEA:18965]

Sub-pathway: protoporphyrin-IX from protoporphyrinogen-IX
Step 1 of 1: protoporphyrinogen IX dehydrogenase (quinone) (EC 1.3.5.3). Genes: hemG (Q8D378)
  protoporphyrinogen IX + 3 a ubiquinone = protoporphyrin IX + 3 a ubiquinol [RHEA:63936]
  protoporphyrinogen IX + 3 a quinone = protoporphyrin IX + 3 a quinol [RHEA:65032]
  protoporphyrinogen IX + 3 a menaquinone = protoporphyrin IX + 3 a menaquinol [RHEA:27409]
